Organism: Amazonocrinis nigriterrae CENA67. Proteins placed by automatic annotation (unreviewed entries).

Sub-pathway: 2-hydroxy-3-oxobutyl phosphate from D-ribulose 5-phosphate
Step 1 of 1: 3,4-dihydroxy-2-butanone-4-phosphate synthase (EC 4.1.99.12); GTP cyclohydrolase II (EC 3.5.4.25). Genes: ribA (I8748_16830, A0A8J7HTH2)
  D-ribulose 5-phosphate = (2S)-2-hydroxy-3-oxobutyl phosphate + formate + H(+) [RHEA:18457]
  GTP + 4 H2O = 2,5-diamino-6-hydroxy-4-(5-phosphoribosylamino)-pyrimidine + formate + 2 phosphate + 3 H(+) [RHEA:23704]

Sub-pathway: 5-amino-6-(D-ribitylamino)uracil from GTP
Step 2 of 4: diaminohydroxyphosphoribosylaminopyrimidine deaminase (EC 3.5.4.26); 5-amino-6-(5-phosphoribosylamino)uracil reductase (EC 1.1.1.193). Genes: ribD (I8748_29030, A0A8J7LBW3)
  2,5-diamino-6-hydroxy-4-(5-phosphoribosylamino)-pyrimidine + H2O + H(+) = 5-amino-6-(5-phospho-D-ribosylamino)uracil + NH4(+) [RHEA:21868]
  5-amino-6-(5-phospho-D-ribitylamino)uracil + NADP(+) = 5-amino-6-(5-phospho-D-ribosylamino)uracil + NADPH + H(+) [RHEA:17845]

Sub-pathway: riboflavin from 2-hydroxy-3-oxobutyl phosphate and 5-amino-6-(D-ribitylamino)uracil
Step 1 of 2: 6,7-dimethyl-8-ribityllumazine synthase (EC 2.5.1.78). Genes: ribH (I8748_29495, A0A8J7I1D1)
  (2S)-2-hydroxy-3-oxobutyl phosphate + 5-amino-6-(D-ribitylamino)uracil = 6,7-dimethyl-8-(1-D-ribityl)lumazine + phosphate + 2 H2O + H(+) [RHEA:26152]

Not placed at a step:
Other members. Genes: I8748_12485 (A0A8J7L8A2)

Pathway: riboflavin biosynthesis (cofactor biosynthesis) in Amazonocrinis nigriterrae CENA67.
